Organism: Actinomycetospora corticicola. Proteins placed by automatic annotation (unreviewed entries).

Sub-pathway: 5-oxo-4,5-dihydro-2-furylacetate from catechol
Step 3 of 3: muconolactone Delta-isomerase (EC 5.3.3.4). Genes: BJ983_004987 (A0A7Y9E0W2)
  (S)-muconolactone = (4,5-dihydro-5-oxofuran-2-yl)-acetate [RHEA:12348]

Pathway: beta-ketoadipate pathway (aromatic compound metabolism) in Actinomycetospora corticicola.
